A KEGG organism pathway
Organism: Zunongwangia profunda (Prokaryotes > Bacteria > Bacteroidota > Zunongwangia)
Projected from a reference pathway through KEGG orthologs, so not all of it need apply to this organism.

Genes
  ZPR_4528: OmpA/MotB family outer membrane protein [K02557]
  ZPR_2081: OmpA/MotB family outer membrane protein [K02557]
  ZPR_3069: OmpA/MotB family outer membrane protein [K02557]
  ZPR_0926: RNA polymerase sigma-70 factor [K03086]
  ZPR_1496: RNA polymerase sigma-70 factor [K03086]
  ZPR_4539: RNA polymerase sigma-54 factor [K03092]

This pathway is Flagellar assembly - Zunongwangia profunda.
KEGG pathway zpr02040
Class: Cellular Processes > Cell motility
